Cysteine biosynthesis in Candidatus Thioglobus autotrophicus

Genome GCF_001293165.1 (Gammaproteobacteria); 4 of 8 orthologous groups present.

- MET3, Sulfate adenylyltransferase small subunit (COG2046; EC 2.7.7.4): SP60_RS04590 (WP_053951503.1, 402 aa)
  sulfate + ATP + H(+) = adenosine 5'-phosphosulfate + diphosphate
- CysC, Adenylylsulfate kinase (COG0529; EC 2.7.1.25): SP60_RS02260 (WP_257720056.1, 187 aa)
  adenosine 5'-phosphosulfate + ATP = 3'-phosphoadenylyl sulfate + ADP + H(+)
- CysE, Serine acetyltransferase (COG1045; EC 2.3.1.30): SP60_RS07655 (WP_053952065.1, 232 aa)
  L-serine + acetyl-CoA = O-acetyl-L-serine + CoA
- CysK, Cysteine synthase (COG0031; EC 2.5.1.47): SP60_RS06345 (WP_053951820.1, 297 aa)
  O-acetyl-L-serine + hydrogen sulfide = L-cysteine + acetate
Not found in this genome: CysN (COG2895), CysH (COG0175), CysJ (COG0369), CysI (COG0155)
